Organism: Rattus norvegicus (translated from human by orthology)
Evidence: text mining, prediction, high-throughput screens or automatic expansion of pathway diagrams; not curated as such by hand

Text-mined or predicted regulation:
Transcription factors without a cited paper, each regulates transcription of [this gene product]: A0A8I5ZMQ8, E2f4, Esr1, Foxa1, Gata3, Hnf4a, Tal1, Tfap2c [PAZAR, DoRothEA confidence D]; Zhx2 [ReMap, DoRothEA confidence D]

Target: Acvr2a
Identifier: F1MA24